Carbohydrate-active enzymes of one genome, by CAZy family (locus or protein name [GenBank protein]).
Glycoside Hydrolases (GH) in 13 proteins; GlycosylTransferases (GT) in 39 proteins; Carbohydrate Esterases (CE) in 3 proteins; Carbohydrate-Binding Modules (CBM) in 7 proteins

GH2
  ACQP3V_05020 [XTL34268.1]
GH3
  ACQP3V_05590 (NagZ) [XTL32402.1]
GH20
  ACQP3V_05490 [XTL32384.1]
GH23
  ACQP3V_06955 (MltF) [XTL32652.1]
  ACQP3V_03345 [XTL33951.1]
  ACQP3V_07640 (MltC) [XTL32768.1]
GH32
  ACQP3V_10635 [XTL33306.1]
GH77
  ACQP3V_06210 (MalQ) [XTL32518.1]
GH102
  ACQP3V_04140 (MltA) [XTL34101.1]
GH103
  ACQP3V_03145 [XTL33912.1]
GT2
  ACQP3V_00265 [XTL33369.1]
  ACQP3V_02210 [XTL33738.1]
  ACQP3V_05165 [XTL32321.1]
  ACQP3V_07235 [XTL32693.1]
  ACQP3V_09135 [XTL33029.1]
  ACQP3V_08480 [XTL32924.1]
  ACQP3V_09145 [XTL33031.1]
  ACQP3V_05160 [XTL32320.1]
  ACQP3V_09125 [XTL33027.1]
  ACQP3V_10080 (PgaC) [XTL33203.1]
GT4
  ACQP3V_08210 [XTL32874.1]
GT5
  ACQP3V_01855 (GlgA) [XTL33669.1]
GT9
  ACQP3V_09440 (RfaC) [XTL33086.1]
  ACQP3V_00980 [XTL33505.1]
  ACQP3V_09435 (WaaF) [XTL33085.1]
  ACQP3V_02220 [XTL33740.1]
  ACQP3V_04945 [XTL34254.1]
GT19
  ACQP3V_00035 (LpxB) [XTL33324.1]
GT25
  ACQP3V_05175 [XTL32323.1]
  ACQP3V_04950 [XTL34255.1]
GT26
  ACQP3V_08665 (WecG) [XTL32955.1]
GT28
  ACQP3V_00090 (MurG) [XTL33335.1]
GT30
  ACQP3V_05690 (WaaA) [XTL32421.1]
GT32
  ACQP3V_09780 [XTL33148.1]
GT35
  ACQP3V_01860 [XTL33670.1]
  ACQP3V_06170 (GlgP) [XTL32510.1]
GT41
  ACQP3V_08205 [XTL32873.1]
GT51
  ACQP3V_02510 (MtgA) [XTL33796.1]
  ACQP3V_07145 (MrcB) [XTL32679.1]
  ACQP3V_01025 [XTL33514.1]
GT56
  ACQP3V_08655 [XTL32953.1]
GT107+GT107
  ACQP3V_07890 [XTL32815.1]
GT111
  ACQP3V_09120 [XTL33026.1]
GT119
  ACQP3V_08390 (RodA) [XTL32907.1]
  ACQP3V_00085 (FtsW) [XTL33334.1]
GT120
  ACQP3V_08660 (WzyE) [XTL32954.1]
GT121
  ACQP3V_05685 [XTL32420.1]
GT129
  ACQP3V_05170 [XTL32322.1]
GTnc
  ACQP3V_04955 [XTL34256.1]
CE4+GH153
  ACQP3V_10075 (PgaB) [XTL33202.1]
CE9
  ACQP3V_07490 (NagA) [XTL32744.1]
CE11
  ACQP3V_00120 (LpxC) [XTL33341.1]
CBM13
  ACQP3V_10200 [XTL33226.1]
CBM48+GH13
  ACQP3V_01840 (GlgB) [XTL33666.1]
  ACQP3V_01845 (GlgX) [XTL33667.1]
CBM50
  ACQP3V_10120 [XTL33211.1]
  ACQP3V_05710 [XTL32425.1]
  ACQP3V_10110 [XTL33209.1]
  ACQP3V_08930 (LysM) [XTL32993.1]

Together, these records describe Actinobacillus pleuropneumoniae 13-008-2.